(R)-pantothenate biosynthesis in Streptomyces mangrovi

Class: Cofactor biosynthesis. Proteins placed by automatic annotation (unreviewed entries).

Sub-pathway: (R)-pantoate from 3-methyl-2-oxobutanoate
Step 1 of 2: 3-methyl-2-oxobutanoate hydroxymethyltransferase (EC 2.1.2.11). Genes: panB (SAMN05192584_13141, A0A1I4LHK6)
  (6R)-5,10-methylene-5,6,7,8-tetrahydrofolate + 3-methyl-2-oxobutanoate + H2O = 2-dehydropantoate + (6S)-5,6,7,8-tetrahydrofolate [RHEA:11824]

Sub-pathway: beta-alanine from L-aspartate
Step 1 of 1: aspartate 1-decarboxylase (EC 4.1.1.11). Genes: panD (SAMN05192584_116104, A0A1I4GMX8)
  L-aspartate + H(+) = beta-alanine + CO2 [RHEA:19497]

Sub-pathway: (R)-pantothenate from (R)-pantoate and beta-alanine
Step 1 of 1: pantoate--beta-alanine ligase (AMP-forming) (EC 6.3.2.1). Genes: panC (SAMN05192584_12627, A0A1I4K8W6)
  (R)-pantoate + beta-alanine + ATP = (R)-pantothenate + AMP + diphosphate + H(+) [RHEA:10912]
